IMP biosynthesis via de novo pathway in Tenacibaculum todarodis

Class: Purine metabolism. Proteins placed by automatic annotation (unreviewed entries).

Sub-pathway: IMP from 5-formamido-1-(5-phospho-D-ribosyl)imidazole-4-carboxamide
Step 1 of 1: IMP cyclohydrolase (EC 3.5.4.10); phosphoribosylaminoimidazolecarboxamide formyltransferase (EC 2.1.2.3). Genes: purH (LPB136_07575, A0A1L3JJD8)
  IMP + H2O = 5-formamido-1-(5-phospho-D-ribosyl)imidazole-4-carboxamide [RHEA:18445]
  (6R)-10-formyltetrahydrofolate + 5-amino-1-(5-phospho-beta-D-ribosyl)imidazole-4-carboxamide = 5-formamido-1-(5-phospho-D-ribosyl)imidazole-4-carboxamide + (6S)-5,6,7,8-tetrahydrofolate [RHEA:22192]

Sub-pathway: N(1)-(5-phospho-D-ribosyl)glycinamide from 5-phospho-alpha-D-ribose 1-diphosphate
Step 2 of 2: phosphoribosylamine--glycine ligase (EC 6.3.4.13). Genes: purD (LPB136_10960, A0A1L3JL48)
  5-phospho-beta-D-ribosylamine + glycine + ATP = N(1)-(5-phospho-beta-D-ribosyl)glycinamide + ADP + phosphate + H(+) [RHEA:17453]

Sub-pathway: N(2)-formyl-N(1)-(5-phospho-D-ribosyl)glycinamide from N(1)-(5-phospho-D-ribosyl)glycinamide (10-formyl THF route)
Step 1 of 1: phosphoribosylglycinamide formyltransferase 1 (EC 2.1.2.2). Genes: purN (LPB136_12170, A0A1L3JLS6)
  N(1)-(5-phospho-beta-D-ribosyl)glycinamide + (6R)-10-formyltetrahydrofolate = N(2)-formyl-N(1)-(5-phospho-beta-D-ribosyl)glycinamide + (6S)-5,6,7,8-tetrahydrofolate + H(+) [RHEA:15053]

Sub-pathway: 5-amino-1-(5-phospho-D-ribosyl)imidazole from N(2)-formyl-N(1)-(5-phospho-D-ribosyl)glycinamide
Step 1 of 2: phosphoribosylformylglycinamidine synthase (EC 6.3.5.3). Genes: purL (LPB136_02875, A0A1L3JGY7)
  N(2)-formyl-N(1)-(5-phospho-beta-D-ribosyl)glycinamide + L-glutamine + ATP + H2O = 2-formamido-N(1)-(5-O-phospho-beta-D-ribosyl)acetamidine + L-glutamate + ADP + phosphate + H(+) [RHEA:17129]
Step 2 of 2: phosphoribosylformylglycinamidine cyclo-ligase (EC 6.3.3.1). Genes: LPB136_06790 (A0A1L3JJ03)
  2-formamido-N(1)-(5-O-phospho-beta-D-ribosyl)acetamidine + ATP = 5-amino-1-(5-phospho-beta-D-ribosyl)imidazole + ADP + phosphate + H(+) [RHEA:23032]

Sub-pathway: 5-amino-1-(5-phospho-D-ribosyl)imidazole-4-carboxylate from 5-amino-1-(5-phospho-D-ribosyl)imidazole (N5-CAIR route)
Step 1 of 2: 5-(carboxyamino)imidazole ribonucleotide synthase (EC 6.3.4.18). Genes: purK (LPB136_08370, A0A1L3JJN4)
  5-amino-1-(5-phospho-beta-D-ribosyl)imidazole + hydrogencarbonate + ATP = 5-carboxyamino-1-(5-phospho-D-ribosyl)imidazole + ADP + phosphate + 2 H(+) [RHEA:19317]
Step 2 of 2: 5-(carboxyamino)imidazole ribonucleotide mutase (EC 5.4.99.18). Genes: purE (LPB136_08375, A0A1L3JJQ4)
  5-carboxyamino-1-(5-phospho-D-ribosyl)imidazole + H(+) = 5-amino-1-(5-phospho-D-ribosyl)imidazole-4-carboxylate [RHEA:13193]

Sub-pathway: 5-amino-1-(5-phospho-D-ribosyl)imidazole-4-carboxamide from 5-amino-1-(5-phospho-D-ribosyl)imidazole-4-carboxylate
Step 1 of 2: phosphoribosylaminoimidazolesuccinocarboxamide synthase (EC 6.3.2.6). Genes: purC (LPB136_05585, A0A1L3JI93)
  5-amino-1-(5-phospho-D-ribosyl)imidazole-4-carboxylate + L-aspartate + ATP = (2S)-2-[5-amino-1-(5-phospho-beta-D-ribosyl)imidazole-4-carboxamido]succinate + ADP + phosphate + 2 H(+) [RHEA:22628]
Step 2 of 2: adenylosuccinate lyase (EC 4.3.2.2). Genes: LPB136_02200 (A0A1L3JGK5)
  (2S)-2-[5-amino-1-(5-phospho-beta-D-ribosyl)imidazole-4-carboxamido]succinate = 5-amino-1-(5-phospho-beta-D-ribosyl)imidazole-4-carboxamide + fumarate [RHEA:23920]
  N(6)-(1,2-dicarboxyethyl)-AMP = fumarate + AMP [RHEA:16853]
